Organism: Exophiala aquamarina CBS 119918. Proteins placed by automatic annotation (unreviewed entries).

Other members. Genes: A1O9_12479 (A0A072NVY2), A1O9_11258 (A0A072NZ37), A1O9_05905 (A0A072PDY0), A1O9_04348 (A0A072PH96), A1O9_04651 (A0A072PKH4), A1O9_04958 (A0A072PL80), A1O9_06899 (A0A072PMG7), A1O9_04114 (A0A072PUU1)

Pathway: cellulose degradation (glycan metabolism) in Exophiala aquamarina CBS 119918.
